A KEGG organism pathway
Organism: Bubalus kerabau (carabao) (Eukaryotes > Animals > Mammals > Artiodactyla)
Projected from a reference pathway through KEGG orthologs, so not all of it need apply to this organism.
Only part of this genome's gene assignments is listed here.

Interactions and regulation (reference wiring, genes placed by orthology):
Key: -> activation, -| inhibition, => induced expression, =| repressed expression, --- binding, -+- dissociation, ..> indirect effect, -/- lost interaction, ... state change.
SHH -| PTCH1
SMO -> SUFU
SUFU -/- GLI1/GLI2/GLI3
GLI1/GLI2/GLI3 => BMP2/BMP4; HHIP; GLI1; PTCH1/PTCH2; WNT2B group (WNT2B, WNT2, WNT4, WNT5A, WNT5B, WNT6, WNT7A, WNT7B, WNT10A, WNT10B, WNT11, WNT16, WNT1)
WNT2B group -> FZD2 group (FZD2, FZD3, FZD4, FZD8, FZD5, FZD6, FZD7, FZD1, FZD10, FZD9)
FZD2 group -> DVL3/DVL2/DVL1
DVL3/DVL2/DVL1 -| GSK3B
GSK3B -| CTNNB1
CTNNB1 -> TCF7/TCF7L2/LEF1
KIF7 --- SUFU

Genes:
WNT2B (129654950): wingless-type MMTV integration site family, member 2 [K00182]
WNT2 (129659162): wingless-type MMTV integration site family, member 2 [K00182]
WNT4 (129647081): wingless-type MMTV integration site family, member 4 [K00408]
WNT5A (129635590): wingless-type MMTV integration site family, member 5 [K00444]
WNT5B (129641331): wingless-type MMTV integration site family, member 5 [K00444]
WNT6 (129646772): wingless-type MMTV integration site family, member 6 [K00445]
WNT7A (129635016): wingless-type MMTV integration site family, member 7 [K00572]
WNT7B (129641288): wingless-type MMTV integration site family, member 7 [K00572]
WNT10A (129646771): wingless-type MMTV integration site family, member 10 [K01357]
WNT10B (129653151): wingless-type MMTV integration site family, member 10 [K01357]
WNT11 (129629225): wingless-type MMTV integration site family, member 11 [K01384]
WNT16 (129659439): wingless-type MMTV integration site family, member 16 [K01558]
APC (129620786): adenomatosis polyposis coli protein [K02085]
APC2 (129631966): adenomatosis polyposis coli protein [K02085]
CTNNB1 (129635398): catenin beta 1 [K02105]
AXIN1 (129637422): axin 1 [K02157]
BAX (129632171): apoptosis regulator BAX [K02159]
FZD2 (129651181): frizzled 2 [K02235]
FZD3 (129649843): frizzled 3 [K02329]
DVL3 (129643798): segment polarity protein dishevelled [K02353]
DVL2 (129649368): segment polarity protein dishevelled [K02353]
DVL1 (129653158): segment polarity protein dishevelled [K02353]
FZD4 (129652681): frizzled 4 [K02354]
FZD8 (129626228): frizzled 5/8 [K02375]
FZD5 (129646702): frizzled 5/8 [K02375]
FZD6 (129626986): frizzled 6 [K02376]
FZD7 (129646643): frizzled 1/7 [K02432]
FZD1 (129658852): frizzled 1/7 [K02432]
TCF7 (129632259): transcription factor 7 [K02620]
FZD10 (129629711): frizzled 9/10 [K02842]
FZD9 (129638033): frizzled 9/10 [K02842]
GSK3B (129643572): glycogen synthase kinase 3 beta [K03083; EC 2.7.11.26]
WNT1 (129641697): wingless-type MMTV integration site family, member 1 [K03209]
POLK (129620837): DNA polymerase kappa [K03511; EC 2.7.7.7]
AXIN2 (129648537): axin 2 [K04385]
GADD45B (129642090): growth arrest and DNA-damage-inducible protein [K04402]
GADD45G (129650531): growth arrest and DNA-damage-inducible protein [K04402]
GADD45A (129655295): growth arrest and DNA-damage-inducible protein [K04402]
TCF7L2 (129636647): transcription factor 7-like 2 [K04491]
LEF1 (129657584): lymphoid enhancer-binding factor 1 [K04492]
BMP4 (129621534): bone morphogenetic protein 4 [K04662]
PTCH1 (129650476): patched 1 [K06225]
SMO (129659484): smoothened [K06226]
SUFU (129637038): suppressor of fused [K06229]
GLI3 (129659409): zinc finger protein GLI3 [K06230]
HHIP (129629497): hedgehog interacting protein [K06231]
CDKN1A (129645971): cyclin-dependent kinase inhibitor 1A [K06625]
DDB2 (129627646): DNA damage-binding protein 2 [K10140]
PTCH2 (129655539): patched 2 [K11101]
SHH (129658783): sonic hedgehog [K11988]
BAK1 (129646039): Bcl-2 homologous antagonist/killer [K14021]
GLI1 (129650208): zinc finger protein GLI1 [K16797]
GLI2 (129646556): zinc finger protein GLI2 [K16798]
KIF7 (129634539): kinesin family member 7 [K18806]
BMP2 (129625652): bone morphogenetic protein 2 [K21283]

The pathway described above: Basal cell carcinoma - Bubalus kerabau (carabao)
KEGG pathway bke05217
Class: Human Diseases > Cancer: specific types
